KBase model GCF_000725365.1: Valine, leucine and isoleucine biosynthesis
Organism: Terribacillus saccharophilus
9 reactions and 7 genes.
The model file names no subsystems; reactions are grouped by the subsystem or pathway that their identifiers have in BiGG, VMH, KEGG or MetaCyc, so a group may be only a fragment of its pathway.

- H2O + Acetyl-CoA + 3-Methyl-2-oxobutanoate → CoA + H+ + 2-Isopropylmalate in the cytosol. acetyl-CoA:3-methyl-2-oxobutanoate C-acetyltransferase (thioester-hydrolysing, carboxymethyl-forming) (EC 2.3.3.13, 4.1.3.12), encoded by GZ22_RS05675.
- 2-Isopropylmalate ⇌ H2O + 2-Isopropylmaleate in the cytosol. 2-Isopropylmalate hydro-lyase (EC 4.2.1.33), encoded by leuD or leuC or (leuC and leuD).
- 3-Isopropylmalate ⇌ H2O + 2-Isopropylmaleate in the cytosol. 3-Isopropylmalate hydro-lyase (EC 4.2.1.33), encoded by leuD or leuC or (leuC and leuD).
- 2-Aceto-2-hydroxybutanoate ⇌ (R)-3-Hydroxy-3-methyl-2-oxopentanoate in the cytosol. (S)-2-Aceto-2-hydroxybutanoate:NADP+ oxidoreductase (isomerizing) (EC 1.1.1.86, 5.4.99.3), encoded by ilvC.
- NADP + 2,3-Dihydroxy-3-methylvalerate ⇌ NADPH + H+ + (R)-3-Hydroxy-3-methyl-2-oxopentanoate in the cytosol. (R)-2,3-Dihydroxy-3-methylpentanoate:NADP+ oxidoreductase (isomerizing) (EC 1.1.1.86), encoded by ilvC.
- NAD + 3-Isopropylmalate ⇌ NADH + H+ + 2-isopropyl-3-oxosuccinate in the cytosol. 3-Isopropylmalate:NAD+ oxidoreductase (EC 1.1.1.85), encoded by leuB.
- H2O + NAD + L-Isoleucine ⇌ NADH + NH3 + H+ + 3MOP in the cytosol. L-Isoleucine:NAD+ oxidoreductase(deaminating) (EC 1.4.1.9), encoded by GZ22_RS08465.
- 2,3-Dihydroxy-3-methylvalerate → H2O + 3MOP in the cytosol. (R)-2,3-Dihydroxy-3-methylpentanoate hydro-lyase (EC 4.2.1.9), encoded by ilvD.
- NADP + 2,3-Dihydroxy-isovalerate ⇌ NADPH + H+ + 2-Oxo-3-hydroxyisovalerate in the cytosol. (R)-2,3-Dihydroxy-3-methylbutanoate:NADP+ oxidoreductase (isomerizing) (EC 1.1.1.86), encoded by ilvC.

Genes: GZ22_RS05675, ilvC, leuD, leuC, leuB, GZ22_RS08465, ilvD